Multi-process regulation > phosphatidylinositol and inositol phosphate system > biosynthesis > phosphatidylinositol kinase activities > phosphatidylinositol 4-kinase activities > phosphatidylinositol 4-kinase (PI4K-beta)
Hordeum vulgare, MapMan bin assignment (PLAZA 5.0)

Identifier: 27.5.1.4.2.2
Parent bin: Multi-process regulation > phosphatidylinositol and inositol phosphate system > biosynthesis > phosphatidylinositol kinase activities > phosphatidylinositol 4-kinase activities

Genes assigned to this bin (1):
- Horvu_MOREX_4H01G110400
